Galactosylcyclitol biosynthesis

Organism: Brachypodium distachyon
Source: Plant Reactome R-BDI-1119341; GO: carbohydrate derivative biosynthetic process (GO:1901137)

Inferred computationally, by protein orthology, from the curated rice pathway; names of forms and residue numbers follow that pathway's proteins.

Parent pathway: Secondary metabolism

Steps (the source gives no order):

(1) D-ononitol+galactinol->D-galactosylononitol+myo-inositol
D-ononitol + galactinol -> D-galactosylononitol + myo-inositol
Takes place in: cytosol
Where:
  galactinol = alpha-D-galactosyl-(1->3)-1D-myo-inositol

(2) D-pinitol+galactinol->galactopinitol A+myo-inositol
D-pinitol + galactinol -> galactopinitol A + myo-inositol
Takes place in: cytosol
Catalyst: galactosyltransferase family, hexosyltransferase activity (EC 2.4.1)
Where:
  galactosyltransferase family = any of LOC100836123, LOC100828920, LOC100845433, LOC100826583, LOC100835024

Participating genes (5): LOC100826583, LOC100828920, LOC100835024, LOC100836123, LOC100845433